Organism: Brachypodium distachyon
Source: MapMan bin assignment (PLAZA 5.0)

Genes assigned to this bin (2):
- LOC100826885 (probable calcium-binding protein CML8)
- LOC100844343 (probable calcium-binding protein CML13)

MapMan bin: DNA damage response > nucleotide excision repair (NER) > global genome nucleotide excision repair (GG-NER) > multifunctional centrin (CEN1/2)
Identifier: 14.6.1.1
Parent bin: DNA damage response > nucleotide excision repair (NER) > global genome nucleotide excision repair (GG-NER)
